Organism: Nocardia otitidiscaviarum. Proteins placed by automatic annotation (unreviewed entries).

Other members. Genes: crtM (NCTC1934_05418, A0A379JIK6)

Pathway: phytoene biosynthesis (carotenoid biosynthesis) in Nocardia otitidiscaviarum.
